Organism: Candidatus Fokinia solitaria. Proteins placed by automatic annotation (unreviewed entries).

Sub-pathway: CDP-diacylglycerol from sn-glycerol 3-phosphate
Step 3 of 3: phosphatidate cytidylyltransferase (EC 2.7.7.41). Genes: Fsol_00646 (A0A2U8BSY9)
  a 1,2-diacyl-sn-glycero-3-phosphate + CTP + H(+) = a CDP-1,2-diacyl-sn-glycerol + diphosphate [RHEA:16229]

Pathway: CDP-diacylglycerol biosynthesis (phospholipid metabolism) in Candidatus Fokinia solitaria.
